Cellular respiration > oxidative phosphorylation > cytochrome c oxidase complex > core components > component COX6a
Physcomitrium patens, MapMan bin assignment (PLAZA 5.0)

Identifier: 2.4.5.1.6
Parent bin: Cellular respiration > oxidative phosphorylation > cytochrome c oxidase complex > core components

Genes assigned to this bin (3):
- LOC112282306 (cytochrome c oxidase subunit 6a, mitochondrial)
- LOC112283322 (cytochrome c oxidase subunit 6a, mitochondrial)
- LOC112290719 (cytochrome c oxidase subunit 6a, mitochondrial)
